A KEGG organism pathway
Organism: Veillonella rodentium (Prokaryotes > Bacteria > other Bacillota > Veillonella)
Derived from the reference map by orthology, which does not show that the pathway is active here.

## Reaction sequence 1 (genes listed for only part of it)
1) Propanoyl-CoA => (S)-Methylmalonyl-CoA. Reaction R01859. No gene is listed for this step.
2) (S)-Methylmalonyl-CoA => (R)-Methylmalonyl-CoA. (R)-Methylmalonyl-CoA <=> (S)-Methylmalonyl-CoA (R02765, EC 5.1.99.1). Catalysed by methylmalonyl-CoA/ethylmalonyl-CoA epimerase: 44547418_01327.
3) (R)-Methylmalonyl-CoA <=> Succinyl-CoA (R00833, EC 5.4.99.2). Catalysed by methylmalonyl-CoA mutase: mutB_2 (44547418_01857), scpA_3 (44547418_01858); methylmalonyl-CoA mutase, N-terminal domain: mutB_1 (44547418_01330); methylmalonyl-CoA mutase, C-terminal domain: scpA_2 (44547418_01329).

## Further reactions
Acetyl-CoA => Acetoacetyl-CoA. 2 Acetyl-CoA <=> CoA + Acetoacetyl-CoA (R00238, EC 2.3.1.9). Catalysed by acetyl-CoA C-acetyltransferase: paaJ (44547418_00672).
(2S)-Ethylmalonyl-CoA <=> (2R)-Ethylmalonyl-CoA (R09979, EC 5.1.99.1). Catalysed by methylmalonyl-CoA/ethylmalonyl-CoA epimerase: 44547418_01327.
2-Phosphoglycolate => Glycolate. 2-Phosphoglycolate + H2O <=> Glycolate + Orthophosphate (R01334, EC 3.1.3.18). Catalysed by phosphoglycolate phosphatase: 44547418_01038, gph (44547418_01226).
Glycine => L-Serine. 5,10-Methylenetetrahydrofolate + Glycine + H2O <=> Tetrahydrofolate + L-Serine (R00945, EC 2.1.2.1). Catalysed by glycine hydroxymethyltransferase: glyA (44547418_01162).
Hydroxypyruvate => D-Glycerate. D-Glycerate + NAD+ <=> Hydroxypyruvate + NADH + H+ (R01388, EC 1.1.1.26). Catalysed by glyoxylate reductase: ghrB (44547418_01360).
Glycolate <=> Glyoxylate. Glycolate + NAD+ <=> Glyoxylate + NADH + H+ (R00717, EC 1.1.1.26). Catalysed by glyoxylate reductase: ghrB.
L-Glutamate => L-Glutamine. ATP + L-Glutamate + Ammonia <=> ADP + Orthophosphate + L-Glutamine (R00253, EC 6.3.1.2). Catalysed by glutamine synthetase: glnA (44547418_00906).
(R,R)-Tartaric acid <=> Oxaloacetate. (R,R)-Tartaric acid <=> Oxaloacetate + H2O (R00339, EC 4.2.1.32). Catalysed by L(+)-tartrate dehydratase alpha subunit: ttdA_1 (44547418_01375); L(+)-tartrate dehydratase beta subunit: ttdB (44547418_01374).
Ethylene glycol <=> Glycolaldehyde. Ethylene glycol + NAD+ <=> Glycolaldehyde + NADH + H+ (R01781, EC 1.1.1.77). Catalysed by lactaldehyde reductase: fucO (44547418_01870).

## Compounds on the reference map, across all species
Oxygen; CO2; Ammonia; Pyruvate; Acetyl-CoA; L-Glutamate; 2-Oxoglutarate; Hydrogen peroxide; Acetate; Oxaloacetate; Glycine; Succinate; Glyoxylate; Formate; L-Glutamine; L-Serine; Succinyl-CoA; Propanoyl-CoA; Glycerone phosphate; Butanoyl-CoA; (S)-Malate; Citrate; Glycolate; Hydroxypyruvate; 3-Phospho-D-glycerate; Oxalate; D-Glycerate; Glycolaldehyde; Isocitrate; Oxalyl-CoA; Acetoacetyl-CoA; cis-Aconitate; meso-Tartaric acid; 2-Phospho-D-glycerate; (S)-Methylmalonyl-CoA; Formyl-CoA; Crotonoyl-CoA; Pentanoyl-CoA; (R,R)-Tartaric acid; Dihydroxyfumarate; 2-Phosphoglycolate; 4-Hydroxy-2-oxoglutarate; 2-Hydroxy-3-oxopropanoate; D-Ribulose 1,5-bisphosphate; (R)-Methylmalonyl-CoA; Ethylene glycol; Mesaconate; 3-Ethylmalate; 3-Oxalomalate; 3-Propylmalate; Formyl phosphate; 2-Hydroxy-3-oxoadipate; 2-Hydroxy-3-oxosuccinate; trans-2,3-Epoxysuccinate; (R)-3-Hydroxybutanoyl-CoA; L-threo-3-Methylaspartate; L-Malyl-CoA; L-erythro-3-Methylmalyl-CoA; 2-Methylfumaryl-CoA; N-Formylderivatives; (2S)-Ethylmalonyl-CoA; (2S)-Methylsuccinyl-CoA; (2R)-Ethylmalonyl-CoA; D-Ribulose 1-phosphate

The pathway described above: Glyoxylate and dicarboxylate metabolism - Veillonella rodentium
KEGG pathway vrm00630
Class: Metabolism > Carbohydrate metabolism

## Related pathways
Glycolysis / Gluconeogenesis; Citrate cycle (TCA cycle); Pentose phosphate pathway; Ascorbate and aldarate metabolism; Fatty acid degradation; Purine metabolism; Alanine, aspartate and glutamate metabolism; Glycine, serine and threonine metabolism; Pyruvate metabolism; Vitamin B6 metabolism; Nitrogen metabolism
